One subsystem of Gut microbiome atlas model msp_0892, a genome-scale metabolic model of unclassified Lachnospiraceae (metagenomic species pangenome msp_0892): 19 reactions.
The model file names no subsystems; reactions are grouped by the subsystem or pathway that their identifiers have in BiGG, VMH, KEGG or MetaCyc, so a group may be only a fragment of its pathway.

- ATP + CoA + Acetate + H+ → PPi + AMP + Acetyl-CoA in the cytosol. Acetate:CoA ligase (AMP-forming) (EC 6.2.1.1), no gene assigned.
- ATP + Oxaloacetate + H+ → ADP + CO2 + Phosphoenolpyruvate in the cytosol. ATP:oxaloacetate carboxy-lyase (transphosphorylating) (EC 4.1.1.49), no gene assigned.
- ADP + Phosphoenolpyruvate → ATP + Pyruvate in the cytosol. ATP:pyruvate O2-phosphotransferase (EC 2.7.1.40), no gene assigned.
- Pyruvate + TPP + H+ → CO2 + 2-Hydroxyethyl-ThPP in the cytosol. pyruvate:thiamin diphosphate acetaldehydetransferase (EC 1.2.4.1, 2.2.1.6, 4.1.1.1), no gene assigned.
- NADH + Pyruvate + H+ → NAD + L-Lactate in the cytosol. (S)-Lactate:NAD+ oxidoreductase (EC 1.1.1.27), no gene assigned.
- CoA + Pyruvate + 2 Oxidizedferredoxin → CO2 + Acetyl-CoA + 2 H+ + 2 Reducedferredoxin in the cytosol. pyruvate:ferredoxin 2-oxidoreductase (CoA-acetylating) (EC 1.2.7.1), no gene assigned.
- 2-Phospho-D-glycerate ⇌ H2O + Phosphoenolpyruvate in the cytosol. 2-Phospho-D-glycerate hydro-lyase (EC 4.2.1.11), no gene assigned.
- Glucose-1-phosphate ⇌ D-glucose-6-phosphate in the cytosol. alpha-D-Glucose 1-phosphate 1,6-phosphomutase (EC 5.4.2.2, 5.4.2.5), no gene assigned.
- D-glucose-6-phosphate ⇌ beta-D-Glucose 6-phosphate in the cytosol. alpha-D-Glucose 6-phosphate ketol-isomerase (EC 5.1.3.15, 5.3.1.9), no gene assigned.
- beta-D-Glucose 6-phosphate ⇌ D-fructose-6-phosphate in the cytosol. beta-D-Glucose 6-phosphate ketol-isomerase (EC 5.3.1.9), no gene assigned.
- Glyceraldehyde3-phosphate ⇌ Glycerone-phosphate in the cytosol. D-Glyceraldehyde-3-phosphate ketol-isomerase (EC 5.3.1.1), no gene assigned.
- NAD + Phosphate + Glyceraldehyde3-phosphate ⇌ NADH + 1,3-Bisphospho-D-glycerate in the cytosol. D-Glyceraldehyde-3-phosphate:NAD+ oxidoreductase(phosphorylating) (EC 1.2.1.12, 1.2.1.13, 1.2.1.59), no gene assigned.
- ADP + 1,3-Bisphospho-D-glycerate → ATP + H+ + 3-Phosphoglycerate in the cytosol. ATP:3-phospho-D-glycerate 1-phosphotransferase (EC 2.7.2.3), no gene assigned.
- 2-Phospho-D-glycerate ⇌ 3-Phosphoglycerate in the cytosol. 2-Phospho-D-glycerate 2,3-phosphomutase (EC 5.4.2.1, 5.4.2.4), no gene assigned.
- D-Glucose ⇌ beta-D-Glucose in the cytosol. alpha-D-Glucose 1-epimerase (EC 5.1.3.3), no gene assigned.
- ATP + beta-D-Glucose → ADP + beta-D-Glucose 6-phosphate in the cytosol. ATP:D-glucose 6-phosphotransferase (EC 2.7.1.1, 2.7.1.2), no gene assigned.
- H2O + Arbutin-6P → Quinol + beta-D-Glucose 6-phosphate in the cytosol. Arbutin 6-phosphate glucohydrolase (EC 3.2.1.86), no gene assigned.
- H2O + Salicin-6P → beta-D-Glucose 6-phosphate + Saligenin in the cytosol. Salicin 6-phosphate glucohydrolase (EC 3.2.1.86), no gene assigned.
- D-Glucose + H+ + Protein N-pros-phosphohistidine → D-glucose-6-phosphate + Protein histidine in the cytosol. Protein-N(pai)-phosphohistidine:sugar N(pai)-phosphotransferase (EC 2.7.1.69), no gene assigned.

Subsystem: Glycolysis / Gluconeogenesis